A KEGG organism pathway
Organism: Vibrio crassostreae (Prokaryotes > Bacteria > other Gammaproteobacteria > Vibrio)
Genes are placed on KEGG's reference pathway by orthology. The organism may not use every step.

[Reactions]
L-Tryptophan => Indole. L-Tryptophan + H2O <=> Indole + Pyruvate + Ammonia (R00673, EC 4.1.99.1). Catalysed by tryptophanase: tnaA (IS519_00855).
3-Hydroxyanthranilate => Cinnavalininate. 2 3-Hydroxyanthranilate + 4 Oxygen <=> Cinnavalininate + 2 Superoxide + 2 Hydrogen peroxide + 2 H+ (R02670, EC 1.11.1.6). Catalysed by catalase: IS519_18325.
2-Oxoadipate => Glutaryl-CoA. 2-Oxoadipate + CoA + NAD+ <=> Glutaryl-CoA + CO2 + NADH + H+ (R01933, EC 1.2.1.-). Catalysed by dihydrolipoyl dehydrogenase: IS519_11750, lpdA (IS519_13295); 2-oxoglutarate dehydrogenase E2 component (dihydrolipoamide succinyltransferase): odhB (IS519_15030).
Crotonoyl-CoA => (S)-3-Hydroxybutanoyl-CoA. (S)-3-Hydroxybutanoyl-CoA <=> Crotonoyl-CoA + H2O (R03026, EC 4.2.1.17). Catalysed by 3-hydroxyacyl-CoA dehydrogenase / enoyl-CoA hydratase / 3-hydroxybutyryl-CoA epimerase: fadJ (IS519_05955); 3-hydroxyacyl-CoA dehydrogenase / enoyl-CoA hydratase / 3-hydroxybutyryl-CoA epimerase / enoyl-CoA isomerase: fadB (IS519_20115), fadB (IS519_10565).
(S)-3-Hydroxybutanoyl-CoA => Acetoacetyl-CoA. (S)-3-Hydroxybutanoyl-CoA + NAD+ <=> Acetoacetyl-CoA + NADH + H+ (R01975, EC 1.1.1.35). Catalysed by 3-hydroxyacyl-CoA dehydrogenase / enoyl-CoA hydratase / 3-hydroxybutyryl-CoA epimerase: fadJ; 3-hydroxyacyl-CoA dehydrogenase / enoyl-CoA hydratase / 3-hydroxybutyryl-CoA epimerase / enoyl-CoA isomerase: fadB.
Acetoacetyl-CoA => Acetyl-CoA. 2 Acetyl-CoA <=> CoA + Acetoacetyl-CoA (R00238, EC 2.3.1.9). Catalysed by acetyl-CoA C-acetyltransferase: IS519_20550.

The pathway described above: Tryptophan metabolism - Vibrio crassostreae
KEGG pathway vcra00380
Class: Metabolism > Amino acid metabolism
